Chronic myeloid leukemia - Piliocolobus tephrosceles (Ugandan red Colobus)
KEGG pathway pteh05220
Organism: Piliocolobus tephrosceles (Ugandan red Colobus) (Eukaryotes > Animals > Mammals > Primates)
Derived from the reference map by orthology, which does not show that the pathway is active here.
Class: Human Diseases > Cancer: specific types

[Interactions and regulation (reference wiring, genes placed by orthology)]
- Key: -> activation, -| inhibition, => induced expression, =| repressed expression, --- binding, -+- dissociation, ..> indirect effect, -/- lost interaction, ... state change.
- ABL1/BCR -> GRB2; STAT5A/STAT5B
- ABL1/BCR -> the complex of CRK/CRKL + CBL; SHC1 group (SHC1, SHC2, SHC3, SHC4) (phosphorylation)
- ABL1/BCR ..> MYC
- the complex of CRK/CRKL + CBL -> PIK3CA group (PIK3CA, PIK3CB, PIK3CD, PIK3R1, PIK3R3, PIK3R2)
- PIK3CA group is linked to AKT1/AKT3/AKT2 via Phosphatidylinositol-3,4,5-trisphosphate
- AKT1/AKT3/AKT2 -> CHUK/IKBKB; MDM2 (phosphorylation)
- AKT1/AKT3/AKT2 -| BAD; CDKN1B (phosphorylation)
- BAD -| BCL2L1
- CHUK/IKBKB phosphorylates NFKBIA
- MDM2 -| TP53
- GRB2 -> GAB2; SOS1/SOS2
- GAB2 -> PIK3CA group; PTPN11
- SOS1/SOS2 -> KRAS/NRAS
- KRAS/NRAS -> BRAF/RAF1/ARAF
- BRAF/RAF1/ARAF -> MAP2K1/MAP2K2 (phosphorylation)
- MAP2K1/MAP2K2 -> MAPK3/MAPK1 (phosphorylation)
- STAT5A/STAT5B => BCL2L1
- NFKB1/RELA -+- NFKBIA
- TP53 => CDKN1A
- CDKN1A -| the complex of CDK4/CDK6 + CCND1
- the complex of CDK4/CDK6 + CCND1 phosphorylates RB1
- TP53 -/- CDKN1A; GADD45B/GADD45G/GADD45A; BAX; BAK1; DDB2; POLK
- E2F1/E2F2/E2F3 -+- RB1
- TGFB1/TGFB2/TGFB3 -> the complex of TGFBR2 + TGFBR1
- the complex of TGFBR2 + TGFBR1 -> SMAD3 (phosphorylation)
- SMAD4 --- SMAD3
- MECOM -> the complex of HDAC2/HDAC1 + CTBP1/CTBP2
- MECOM/RUNX1 -> the complex of HDAC2/HDAC1 + CTBP1/CTBP2

[Genes]
- PIK3CA (111521403): phosphatidylinositol 4,5-bisphosphate 3-kinase catalytic subunit alpha isoform [K00922; EC 2.7.1.153]
- PIK3CB (111523340): phosphatidylinositol 4,5-bisphosphate 3-kinase catalytic subunit beta isoform [K00922; EC 2.7.1.153]
- PIK3CD (111544647): phosphatidylinositol 4,5-bisphosphate 3-kinase catalytic subunit delta isoform isoform X1 [K00922; EC 2.7.1.153]
- CDK4 (111541790): cyclin-dependent kinase 4 [K02089; EC 2.7.11.22]
- CDK6 (111552475): cyclin-dependent kinase 6 [K02091; EC 2.7.11.22]
- BAD (111522294): bcl2-associated agonist of cell death [K02158]
- BAX (111520083): apoptosis regulator BAX isoform X1 [K02159]
- NFKB1 (111547971): nuclear factor NF-kappa-B p105 subunit isoform X1 [K02580]
- PIK3R1 (111539891): phosphatidylinositol 3-kinase regulatory subunit alpha isoform X1 [K02649]
- PIK3R3 (111548774): phosphatidylinositol 3-kinase regulatory subunit gamma [K02649]
- PIK3R2 (111554247): phosphatidylinositol 3-kinase regulatory subunit beta [K02649]
- SOS1 (111545353): son of sevenless homolog 1 isoform X1 [K03099]
- SOS2 (111549528): son of sevenless homolog 2 isoform X1 [K03099]
- POLK (111539938): DNA polymerase kappa [K03511; EC 2.7.7.7]
- GRB2 (111542428): growth factor receptor-bound protein 2 [K04364]
- BRAF (111521522): serine/threonine-protein kinase B-raf isoform X1 [K04365; EC 2.7.11.1]
- RAF1 (111546904): RAF proto-oncogene serine/threonine-protein kinase isoform X1 [K04366; EC 2.7.11.1]
- MAP2K1 (111548354): dual specificity mitogen-activated protein kinase kinase 1 [K04368; EC 2.7.12.2]
- MAP2K2 (111521954): dual specificity mitogen-activated protein kinase kinase 2 [K04369; EC 2.7.12.2]
- MAPK3 (111525729): mitogen-activated protein kinase 3 isoform X1 [K04371; EC 2.7.11.24]
- MAPK1 (111530673): mitogen-activated protein kinase 1 [K04371; EC 2.7.11.24]
- MYC (111550563): myc proto-oncogene protein [K04377]
- TGFBR2 (111526524): TGF-beta receptor type-2 isoform X1 [K04388; EC 2.7.11.30]
- GADD45B (111520681): growth arrest and DNA damage-inducible protein GADD45 beta [K04402]
- GADD45G (111528537): growth arrest and DNA damage-inducible protein GADD45 gamma [K04402]
- GADD45A (111541101): growth arrest and DNA damage-inducible protein GADD45 alpha [K04402]
- CRK (111530638): adapter molecule crk isoform X1 [K04438]
- CRKL (111530661): crk-like protein [K04438]
- TP53 (111527100): cellular tumor antigen p53 isoform X1 [K04451]
- AKT1 (111538340): RAC-alpha serine/threonine-protein kinase [K04456; EC 2.7.11.1]
- AKT3 (111545216): RAC-gamma serine/threonine-protein kinase isoform X1 [K04456; EC 2.7.11.1]
- AKT2 (111554120): RAC-beta serine/threonine-protein kinase isoform X1 [K04456; EC 2.7.11.1]
- MECOM (111543501): histone-lysine N-methyltransferase MECOM isoform X1 [K04462; EC 2.1.1.367]
- CHUK (111538794): inhibitor of nuclear factor kappa-B kinase subunit alpha isoform X1 [K04467; EC 2.7.11.10]
- CTBP1 (111539055): C-terminal-binding protein 1 isoform X1 [K04496; EC 1.1.1.428]
- CTBP2 (111550808): C-terminal-binding protein 2 isoform X1 [K04496; EC 1.1.1.428]
- SMAD4 (111539654): mothers against decapentaplegic homolog 4 [K04501]
- CCND1 (111522272): G1/S-specific cyclin-D1 [K04503]
- BCL2L1 (111548123): bcl-2-like protein 1 isoform X1 [K04570]
- TGFBR1 (111536462): TGF-beta receptor type-1 isoform X1 [K04674; EC 2.7.11.30]
- CBL (111540239): E3 ubiquitin-protein ligase CBL isoform X1 [K04707; EC 2.3.2.27]
- NFKBIA (111524454): NF-kappa-B inhibitor alpha [K04734]
- RELA (111522422): transcription factor p65 isoform X1 [K04735]
- HDAC2 (111547314): histone deacetylase 2 [K06067; EC 3.5.1.98]
- HDAC1 (111547559): histone deacetylase 1 [K06067; EC 3.5.1.98]
- SHC1 (111543732): LOW QUALITY PROTEIN: SHC-transforming protein 1 [K06279]
- RB1 (111523077): retinoblastoma-associated protein [K06618]
- ABL1 (111545838): tyrosine-protein kinase ABL1 isoform X1 [K06619; EC 2.7.10.2]
- E2F3 (111541114): transcription factor E2F3 isoform X1 [K06620]
- CDKN1B (111552085): cyclin-dependent kinase inhibitor 1B isoform X1 [K06624]
- CDKN1A (111542983): cyclin-dependent kinase inhibitor 1 [K06625]
- MDM2 (111528609): E3 ubiquitin-protein ligase Mdm2 isoform X1 [K06643; EC 2.3.2.27]
- IKBKB (111544093): inhibitor of nuclear factor kappa-B kinase subunit beta isoform X1 [K07209; EC 2.7.11.10]
- PTPN11 (111537181): tyrosine-protein phosphatase non-receptor type 11 isoform X1 [K07293; EC 3.1.3.48]
- KRAS (111540622): GTPase KRas isoform X1 [K07827]
- NRAS (111549619): GTPase NRas [K07828]
- GAB2 (111540793): GRB2-associated-binding protein 2 [K08091]
- RUNX1 (111525572): runt-related transcription factor 1 isoform X1 [K08367]
- ARAF (111536410): serine/threonine-protein kinase A-Raf isoform X1 [K08845; EC 2.7.11.1]
- BCR (111530542): breakpoint cluster region protein [K08878; EC 2.7.11.1]
- E2F2 (111547703): transcription factor E2F2 isoform X1 [K09389]
- DDB2 (111544893): DNA damage-binding protein 2 isoform X1 [K10140]
- STAT5A (111537370): signal transducer and activator of transcription 5A [K11223]
- STAT5B (111537374): signal transducer and activator of transcription 5B isoform X1 [K11224]
- TGFB1 (111554142): transforming growth factor beta-1 proprotein isoform X2 [K13375]
- TGFB2 (111537117): transforming growth factor beta-2 proprotein isoform X1 [K13376]
- TGFB3 (111555026): transforming growth factor beta-3 proprotein [K13377]
- BAK1 (111542928): bcl-2 homologous antagonist/killer [K14021]
- SHC2 (111528883): SHC-transforming protein 2 [K17447]
- SHC3 (111527961): SHC-transforming protein 3 isoform X1 [K17448]
- SHC4 (111552722): SHC-transforming protein 4 [K17449]
- E2F1 (111548151): transcription factor E2F1 [K17454]
- SMAD3 (111548349): mothers against decapentaplegic homolog 3 isoform X1 [K23605]
